Thiamine diphosphate biosynthesis in Thermococcus sibiricus MM 739

Class: Cofactor biosynthesis. Proteins placed by automatic annotation (unreviewed entries).

Sub-pathway: 4-methyl-5-(2-phosphoethyl)-thiazole from 5-(2-hydroxyethyl)-4-methylthiazole
Step 1 of 1: hydroxyethylthiazole kinase (EC 2.7.1.50). Genes: thiM (TSIB_0465, C6A1N6)
  5-(2-hydroxyethyl)-4-methylthiazole + ATP = 4-methyl-5-(2-phosphooxyethyl)-thiazole + ADP + H(+) [RHEA:24212]

Sub-pathway: thiamine phosphate from 4-amino-2-methyl-5-diphosphomethylpyrimidine and 4-methyl-5-(2-phosphoethyl)-thiazole
Step 1 of 1: thiamine phosphate synthase (EC 2.5.1.3). Genes: thiE (TSIB_0464, C6A1N5)
  4-methyl-5-(2-phosphooxyethyl)-thiazole + 4-amino-2-methyl-5-(diphosphooxymethyl)pyrimidine + H(+) = thiamine phosphate + diphosphate [RHEA:22328]
  2-[(2R,5Z)-2-carboxy-4-methylthiazol-5(2H)-ylidene]ethyl phosphate + 4-amino-2-methyl-5-(diphosphooxymethyl)pyrimidine + 2 H(+) = thiamine phosphate + CO2 + diphosphate [RHEA:47844]
  2-(2-carboxy-4-methylthiazol-5-yl)ethyl phosphate + 4-amino-2-methyl-5-(diphosphooxymethyl)pyrimidine + 2 H(+) = thiamine phosphate + CO2 + diphosphate [RHEA:47848]

Sub-pathway: thiamine diphosphate from thiamine phosphate
Step 1 of 1: thiamine-phosphate kinase (EC 2.7.4.16). Genes: thiL (TSIB_0584, C6A204)
  thiamine phosphate + ATP = thiamine diphosphate + ADP [RHEA:15913]

Not placed at a step:
Member: tRNA uracil 4-sulfurtransferase (EC 2.8.1.4). Genes: thiI (TSIB_0351, C6A1C2), thiI (TSIB_1723, C6A579)
  [ThiI sulfur-carrier protein]-S-sulfanyl-L-cysteine + a uridine in tRNA + 2 reduced [2Fe-2S]-[ferredoxin] + ATP + H(+) = [ThiI sulfur-carrier protein]-L-cysteine + a 4-thiouridine in tRNA + 2 oxidized [2Fe-2S]-[ferredoxin] + AMP + diphosphate [RHEA:24176]
  [ThiS sulfur-carrier protein]-C-terminal Gly-Gly-AMP + S-sulfanyl-L-cysteinyl-[cysteine desulfurase] + AH2 = [ThiS sulfur-carrier protein]-C-terminal-Gly-aminoethanethioate + L-cysteinyl-[cysteine desulfurase] + A + AMP + 2 H(+) [RHEA:43340]
